L-isoleucine biosynthesis in Denitratisoma oestradiolicum

Class: Amino-acid biosynthesis. Proteins placed by automatic annotation (unreviewed entries).

Sub-pathway: 2-oxobutanoate from L-threonine
Step 1 of 1: threonine ammonia-lyase (EC 4.3.1.19). Genes: ilvA (DENOEST_0220, A0A6S6XWV9)
  L-threonine = 2-oxobutanoate + NH4(+) [RHEA:22108]

Sub-pathway: L-isoleucine from 2-oxobutanoate
Step 1 of 4: acetolactate synthase (EC 2.2.1.6). Genes: ilvH (DENOEST_1460, A0A6S6XUZ0), ilvI (DENOEST_1459, A0A6S6YLL8)
  2 pyruvate + H(+) = (2S)-2-acetolactate + CO2 [RHEA:25249]
Step 2 of 4: ketol-acid reductoisomerase (NADP(+)) (EC 1.1.1.86); ketol-acid reductoisomerase [NAD(P)(+)] (EC 1.1.1.383). Genes: ilvC (DENOEST_1461, A0A6S6XRN4)
  (2R)-2,3-dihydroxy-3-methylbutanoate + NADP(+) = (2S)-2-acetolactate + NADPH + H(+) [RHEA:22068]
  (2R,3R)-2,3-dihydroxy-3-methylpentanoate + NADP(+) = (S)-2-ethyl-2-hydroxy-3-oxobutanoate + NADPH + H(+) [RHEA:13493]
Step 3 of 4: dihydroxy-acid dehydratase (EC 4.2.1.9). Genes: ilvD (DENOEST_0314, A0A6S6XNR9)
  (2R,3R)-2,3-dihydroxy-3-methylpentanoate = (S)-3-methyl-2-oxopentanoate + H2O [RHEA:27694]
  (2R)-2,3-dihydroxy-3-methylbutanoate = 3-methyl-2-oxobutanoate + H2O [RHEA:24809]
Step 4 of 4: branched-chain-amino-acid transaminase (EC 2.6.1.42). Genes: ilvE (DENOEST_2911, A0A6S6Y429)
  L-isoleucine + 2-oxoglutarate = (S)-3-methyl-2-oxopentanoate + L-glutamate [RHEA:24801]
  L-leucine + 2-oxoglutarate = 4-methyl-2-oxopentanoate + L-glutamate [RHEA:18321]
  L-valine + 2-oxoglutarate = 3-methyl-2-oxobutanoate + L-glutamate [RHEA:24813]
